# Tnfaip6
Organism: Mus musculus (translated from human by orthology)
Identifier: O08859
Protein name: Tumor necrosis factor-inducible gene 6 protein

Regulation collected from pathway and interaction resources:
- Signalling regulators without a cited paper, each activates Tnfaip6: Tnf [Wang]
- Cebpb (CCAAT/enhancer-binding protein beta) induces transcription of Tnfaip6 [DoRothEA-A, ExTRI, HTRI, HTRIdb, RegNetwork, SIGNOR, TRED, TRRUST, DoRothEA confidence A; PMID 7876106, 7935377]
- Jun (Transcription factor Jun) induces transcription of Tnfaip6 [ExTRI, RegNetwork, SIGNOR, TRED, DoRothEA confidence D; PMID 7935377, 8454627]
- Ar (Androgen receptor) regulates transcription of Tnfaip6 [HTRIdb; PMID 20610535]
- Cebpd (CCAAT/enhancer-binding protein delta) induces transcription of Tnfaip6 [SIGNOR, TRRUST, DoRothEA confidence D; PMID 23028973]
- E2f4 (Transcription factor E2F4) regulates transcription of Tnfaip6 [HTRIdb; PMID 17531812]
- Fos (Protein c-Fos) induces transcription of Tnfaip6 [ExTRI, JASPAR, PAZAR, RegNetwork, TRED, DoRothEA confidence A; PMID 7935377]
- Gli1 (Transcription activator GLI1) represses transcription of Tnfaip6 [TFactS; PMID 19095649]
- Runx2 (Runt-related transcription factor 2) represses transcription of Tnfaip6 [ExTRI, NTNU.Curated; PMID 22713854]